Organism: Actinidia chinensis
Source: MapMan bin assignment (PLAZA 5.0)

Genes assigned to this bin (4):
Actinidia02535, Actinidia09330, Actinidia19412, Actinidia39226

MapMan bin: Cell wall organisation > cellulose > cellulose synthase complex (CSC) > CSC assembly > regulatory protein (STELLO)
Identifier: 21.1.1.2.1
Parent bin: Cell wall organisation > cellulose > cellulose synthase complex (CSC) > CSC assembly
